Pathway: Propanoate metabolism - Bizionia sp. M204
KEGG pathway bia00640
Organism: Bizionia sp. M204 (Prokaryotes > Bacteria > Bacteroidota > Bizionia)
The steps and any description are KEGG's general ones. This genome's genes are matched to them by orthology.
Class: Metabolism > Carbohydrate metabolism

## Propanoyl-CoA metabolism, propanoyl-CoA => succinyl-CoA (module M00741, partly present)
1) Propanoyl-CoA => (S)-Methylmalonyl-CoA. ATP + Propanoyl-CoA + HCO3- <=> ADP + Orthophosphate + (S)-Methylmalonyl-CoA (R01859, EC 6.4.1.3). Catalysed by propionyl-CoA carboxylase beta subunit: GMA17_03220.
2) (S)-Methylmalonyl-CoA <=> (R)-Methylmalonyl-CoA. (R)-Methylmalonyl-CoA <=> (S)-Methylmalonyl-CoA (R02765, EC 5.1.99.1). Catalysed by methylmalonyl-CoA/ethylmalonyl-CoA epimerase: mce (GMA17_13140).
3) (R)-Methylmalonyl-CoA <=> Succinyl-CoA (R00833, EC 5.4.99.2). Catalysed by methylmalonyl-CoA mutase: GMA17_07565, scpA (GMA17_07570).

## Further reactions
(Z)-But-2-ene-1,2,3-tricarboxylate <=> (2S,3R)-3-Hydroxybutane-1,2,3-tricarboxylate. (2S,3R)-3-Hydroxybutane-1,2,3-tricarboxylate <=> (Z)-But-2-ene-1,2,3-tricarboxylate + H2O (R04425, EC 4.2.1.99). Catalysed by aconitate hydratase A / 2-methylisocitrate dehydratase: GMA17_02060.
Propanoyl-CoA <=> Propionyladenylate. Propionyladenylate + CoA <=> AMP + Propanoyl-CoA (R00926, EC 6.2.1.1). Catalysed by acetyl-CoA synthetase: acs (GMA17_03125).
Propionyladenylate <=> Propanoate. ATP + Propanoate <=> Diphosphate + Propionyladenylate (R01354, EC 6.2.1.1). Catalysed by acetyl-CoA synthetase: acs.
Thiamin diphosphate + 2-Oxobutanoate => 2-(alpha-Hydroxypropyl)thiamine diphosphate. 2-Oxobutanoate + Thiamin diphosphate <=> 2-(alpha-Hydroxypropyl)thiamine diphosphate + CO2 (R10996, EC 1.2.4.4). Catalysed by 2-oxoisovalerate dehydrogenase E1 component: GMA17_04935, GMA17_09370.
2-(alpha-Hydroxypropyl)thiamine diphosphate + Enzyme N6-(lipoyl)lysine <=> Enzyme N6-(S-propyldihydrolipoyl)lysine + Thiamin diphosphate (R10997, EC 1.2.4.4). Catalysed by 2-oxoisovalerate dehydrogenase E1 component: GMA17_04935, GMA17_09370.
Enzyme N6-(dihydrolipoyl)lysine => Enzyme N6-(lipoyl)lysine. Enzyme N6-(dihydrolipoyl)lysine + NAD+ <=> Enzyme N6-(lipoyl)lysine + NADH + H+ (R07618, EC 1.8.1.4). Catalysed by dihydrolipoyl dehydrogenase: lpdA (GMA17_03425), lpdA (GMA17_05550).
Acetyl-CoA => Malonyl-CoA. ATP + Acetyl-CoA + HCO3- <=> ADP + Orthophosphate + Malonyl-CoA (R00742, EC 6.4.1.2). Catalysed by acetyl-CoA carboxylase, biotin carboxylase subunit: accC (GMA17_13300); acetyl-CoA carboxylase carboxyl transferase subunit alpha: GMA17_02155; acetyl-CoA carboxylase carboxyl transferase subunit beta: GMA17_10030; acetyl-CoA carboxylase biotin carboxyl carrier protein: accB (GMA17_13295).
Succinate <=> Succinyl-CoA. ATP + Succinate + CoA <=> ADP + Orthophosphate + Succinyl-CoA (R00405, EC 6.2.1.5). Catalysed by succinyl-CoA synthetase alpha subunit: sucD (GMA17_04440); succinyl-CoA synthetase beta subunit: sucC (GMA17_01810).
Glycerone phosphate => Methylglyoxal. Glycerone phosphate <=> Methylglyoxal + Orthophosphate (R01016, EC 4.2.3.3). Catalysed by methylglyoxal synthase: GMA17_04000.
Methylglyoxal => Hydroxyacetone. Methylglyoxal + NADPH + H+ <=> Hydroxyacetone + NADP+ (R02528, EC 1.1.1.-). Catalysed by NADP-dependent alcohol dehydrogenase: GMA17_04585.
